Pathway: Tyrosine metabolism - Tardiphaga robiniae
KEGG pathway trb00350
Organism: Tardiphaga robiniae (Prokaryotes > Bacteria > Alphaproteobacteria > Tardiphaga)
The steps and any description are KEGG's general ones. This genome's genes are matched to them by orthology.
Class: Metabolism > Amino acid metabolism

[Tyrosine degradation, tyrosine => homogentisate (module M00044, partly present)]
(1) L-Tyrosine <=> 3-(4-Hydroxyphenyl)pyruvate. L-Tyrosine + 2-Oxoglutarate <=> 3-(4-Hydroxyphenyl)pyruvate + L-Glutamate (R00734, EC 2.6.1.1, 2.6.1.9). Catalysed by aspartate aminotransferase: HB776_30245; histidinol-phosphate aminotransferase: HB776_09300, HB776_20610.
(2) 3-(4-Hydroxyphenyl)pyruvate => Homogentisate. 3-(4-Hydroxyphenyl)pyruvate + Oxygen <=> Homogentisate + CO2 (R02521, EC 1.13.11.27). Catalysed by 4-hydroxyphenylpyruvate dioxygenase: hppD (HB776_26080).
(3) Homogentisate => 4-Maleylacetoacetate. Homogentisate + Oxygen <=> 4-Maleylacetoacetate (R02519, EC 1.13.11.5). Catalysed by homogentisate 1,2-dioxygenase: HB776_26065.
(4) 4-Maleylacetoacetate <=> 4-Fumarylacetoacetate (R03181, EC 5.2.1.2). Catalysed by maleylacetoacetate isomerase: maiA (HB776_25250).
(5) 4-Fumarylacetoacetate => Acetoacetate + Fumarate. Reaction R01364. No gene is listed for this step.

[Further reactions]
* 2-Hydroxy-5-carboxymethylmuconate semialdehyde <=> 5-Carboxymethyl-2-hydroxymuconate. 2-Hydroxy-5-carboxymethylmuconate semialdehyde + NAD+ + H2O <=> 5-Carboxymethyl-2-hydroxymuconate + NADH + H+ (R04418, EC 1.2.1.60). Catalysed by 5-carboxymethyl-2-hydroxymuconic-semialdehyde dehydrogenase: hpaE (HB776_13915).
* 5-Carboxymethyl-2-hydroxymuconate <=> 5-Carboxy-2-oxohept-3-enedioate (R04379, EC 5.3.3.10). Catalysed by 5-carboxymethyl-2-hydroxymuconate isomerase: HB776_13910, HB776_15480.
* Tyramine => 4-Hydroxyphenylacetaldehyde. Tyramine + H2O + Oxygen <=> 4-Hydroxyphenylacetaldehyde + Ammonia + Hydrogen peroxide (R02382, EC 1.4.3.4). Catalysed by monoamine oxidase: HB776_25255.
* 3-Fumarylpyruvate => Pyruvate + Fumarate. 3-Fumarylpyruvate + H2O <=> Fumarate + Pyruvate (R01085, EC 3.7.1.20). Catalysed by fumarylpyruvate hydrolase: HB776_03430, HB776_07065, HB776_21445.
* 4-Hydroxyphenylacetate => 3,4-Dihydroxyphenylacetate. 4-Hydroxyphenylacetate + Oxygen + NADH + H+ <=> 3,4-Dihydroxyphenylacetate + NAD+ + H2O (R02698, EC 1.14.14.9). Catalysed by 4-hydroxyphenylacetate 3-monooxygenase: HB776_00730, HB776_12250, HB776_24575; 4-hydroxyphenylacetate 3-hydroxylase, reductase component: HB776_11435.
* 2-Hydroxyhepta-2,4-dienedioate => 2,4-Dihydroxyhept-2-enedioate. 2-Hydroxyhepta-2,4-dienedioate + H2O <=> 2,4-Dihydroxyhept-2-enedioate (R06897, EC 4.2.1.-). Catalysed by 2-oxo-hept-3-ene-1,7-dioate hydratase: hpaH (HB776_13905), hpaH (HB776_18110), hpaH (HB776_27385).
* 2,4-Dihydroxyhept-2-enedioate => Succinate semialdehyde. Succinate semialdehyde + Pyruvate <=> 2,4-Dihydroxyhept-2-enedioate (R01647, EC 4.1.2.52). Catalysed by 4-hydroxy-2-oxoheptanedioate aldolase: HB776_13405, HB776_13870.
* Succinate semialdehyde => Succinate. Succinate semialdehyde + NAD+ + H2O <=> Succinate + NADH + H+ (R00713, EC 1.2.1.16). Catalysed by succinate-semialdehyde dehydrogenase / glutarate-semialdehyde dehydrogenase: HB776_23355.
* Succinate semialdehyde => Succinate. Succinate semialdehyde + NADP+ + H2O <=> Succinate + NADPH + H+ (R00714, EC 1.2.1.16, 1.2.1.79). Catalysed by succinate-semialdehyde dehydrogenase / glutarate-semialdehyde dehydrogenase: HB776_23355.
* 2-Oxohept-3-enedioate => 2,4-Dihydroxyhept-2-enedioate. 2-Oxohept-3-enedioate + H2O <=> 2,4-Dihydroxyhept-2-enedioate (R04132, EC 4.2.1.-). Catalysed by 2-oxo-hept-3-ene-1,7-dioate hydratase: hpaH.
* Dopamine => 3,4-Dihydroxyphenylacetaldehyde. Dopamine + H2O + Oxygen <=> 3,4-Dihydroxyphenylacetaldehyde + Ammonia + Hydrogen peroxide (R04300, EC 1.4.3.4). Catalysed by monoamine oxidase: HB776_25255.
* 3-Methoxytyramine => 3-Methoxy-4-hydroxyphenylacetaldehyde. 3-Methoxytyramine + H2O + Oxygen <=> 3-Methoxy-4-hydroxyphenylacetaldehyde + Hydrogen peroxide + Ammonia (R04890, EC 1.4.3.4). Catalysed by monoamine oxidase: HB776_25255.
* L-Noradrenaline => 3,4-Dihydroxymandelaldehyde. L-Noradrenaline + H2O + Oxygen <=> 3,4-Dihydroxymandelaldehyde + Ammonia + Hydrogen peroxide (R02532, EC 1.4.3.4). Catalysed by monoamine oxidase: HB776_25255.
* L-Normetanephrine => 3-Methoxy-4-hydroxyphenylglycolaldehyde. L-Normetanephrine + H2O + Oxygen <=> 3-Methoxy-4-hydroxyphenylglycolaldehyde + Ammonia + Hydrogen peroxide (R04893, EC 1.4.3.4). Catalysed by monoamine oxidase: HB776_25255.
* L-Adrenaline => 3,4-Dihydroxymandelaldehyde. L-Adrenaline + H2O + Oxygen <=> 3,4-Dihydroxymandelaldehyde + Methylamine + Hydrogen peroxide (R02919, EC 1.4.3.4). Catalysed by monoamine oxidase: HB776_25255.
* L-Metanephrine => 3-Methoxy-4-hydroxyphenylglycolaldehyde. L-Metanephrine + H2O + Oxygen <=> 3-Methoxy-4-hydroxyphenylglycolaldehyde + Hydrogen peroxide + Methylamine (R04894, EC 1.4.3.4). Catalysed by monoamine oxidase: HB776_25255.
* 3-Hydroxyphenylacetate => 3,4-Dihydroxyphenylacetate. 3-Hydroxyphenylacetate + Oxygen + NADH + H+ <=> 3,4-Dihydroxyphenylacetate + NAD+ + H2O (R03299, EC 1.14.14.9). Catalysed by 4-hydroxyphenylacetate 3-monooxygenase: HB776_00730, HB776_12250, HB776_24575.
* (R)-3-(4-Hydroxyphenyl)lactate <=> 3-(4-Hydroxyphenyl)pyruvate. (R)-3-(4-Hydroxyphenyl)lactate + NAD+ <=> 3-(4-Hydroxyphenyl)pyruvate + NADH + H+ (R03337, EC 1.1.1.237). Catalysed by hydroxycarboxylate dehydrogenase B: HB776_13875.
* (R)-3-(4-Hydroxyphenyl)lactate <=> 3-(4-Hydroxyphenyl)pyruvate. (R)-3-(4-Hydroxyphenyl)lactate + NADP+ <=> 3-(4-Hydroxyphenyl)pyruvate + NADPH + H+ (R03339, EC 1.1.1.237). Catalysed by hydroxycarboxylate dehydrogenase B: HB776_13875.
* 3,4-Dihydroxyphenylethyleneglycol <=> 3,4-Dihydroxymandelaldehyde. 3,4-Dihydroxyphenylethyleneglycol + NAD+ <=> 3,4-Dihydroxymandelaldehyde + NADH + H+ (R04880, EC 1.1.1.1). Catalysed by S-(hydroxymethyl)glutathione dehydrogenase / alcohol dehydrogenase: HB776_03180, HB776_05385, HB776_18785; alcohol dehydrogenase, propanol-preferring: HB776_10255, HB776_14840.

[Compounds on the reference map, across all species]
Pyruvate; Succinate; L-Tyrosine; Fumarate; Phenol; Acetoacetate; Succinate semialdehyde; 3,4-Dihydroxy-L-phenylalanine; Tyramine; Hydroquinone; Homogentisate; L-Noradrenaline; 2,5-Dihydroxybenzoate; 4-Hydroxyphenylacetate; L-Adrenaline; 4-Coumarate; Dopaquinone; 4-Maleylacetoacetate; 3,5-Diiodo-L-tyrosine; 4-Fumarylacetoacetate; 3,4-Dihydroxyphenylacetate; 3-(4-Hydroxyphenyl)pyruvate; Maleic acid; L-Dopachrome; Thyroxine; Rosmarinate; Maleylpyruvate; N-Methyltyramine; Triiodothyronine; 3-Fumarylpyruvate; 3-Iodo-L-tyrosine; 2-Oxohept-3-enedioate; 4-Chlorophenylacetate; Dopamine; 4-Hydroxyphenylacetaldehyde; (R)-3-(4-Hydroxyphenyl)lactate; 3,4-Dihydroxyphenylacetaldehyde; 3-(3,4-Dihydroxyphenyl)pyruvate; 5-Carboxy-2-oxohept-3-enedioate; 5,6-Dihydroxyindole-2-carboxylate; 5-Carboxymethyl-2-hydroxymuconate; 3-Amino-3-(4-hydroxyphenyl)propanoate; 2-Hydroxy-5-carboxymethylmuconate semialdehyde; 4-(L-Alanin-3-yl)-2-hydroxy-cis,cis-muconate 6-semialdehyde; 5-(L-Alanin-3-yl)-2-hydroxy-cis,cis-muconate 6-semialdehyde; 4-Hydroxyphenylacetyl-CoA; 2-Hydroxy-3-(4-hydroxyphenyl)propenoate; 3,4-Dihydroxyphenylethyleneglycol; 3,4-Dihydroxymandelaldehyde; 5,6-Dihydroxyindole; Indole-5,6-quinone; 3,4-Dihydroxymandelate; 3-Methoxy-4-hydroxyphenylacetaldehyde; Homovanillate; 3-Methoxy-4-hydroxyphenylglycolaldehyde; 3-Methoxy-4-hydroxymandelate; Gentisate aldehyde; 3-Methoxytyramine; L-Metanephrine; L-Normetanephrine; 3-Hydroxyphenylacetate; 3-Methoxy-4-hydroxyphenylethyleneglycol; 4-Hydroxyphenylacetylglutamic acid; p-Hydroxyphenylacetylglycine; 2-Hydroxyhepta-2,4-dienedioate; 2-Carboxy-2,3-dihydro-5,6-dihydroxyindole; 4-Hydroxyphenylethanol; Salidroside; Stizolobate; Stizolobinate; Hordenine; 2,4-Dihydroxyhept-2-enedioate; 3,4-Dihydroxyphenylpropanoate; Cysteinyldopa; Phaeomelanin; Eumelanin; 5,6-Indolequinone-2-carboxylic acid; (R)-3-(3,4-Dihydroxyphenyl)lactate; Atromentin

[Related pathways]
* Citrate cycle (TCA cycle); Phenylalanine metabolism; Phenylalanine, tyrosine and tryptophan biosynthesis; Pyruvate metabolism; Dioxin degradation; Butanoate metabolism
